LPS lipid A biosynthesis in Albibacterium bauzanense

Class: Bacterial outer membrane biogenesis. Proteins placed by automatic annotation (unreviewed entries).

Member: UDP-3-O-(3-hydroxymyristoyl)glucosamine N-acyltransferase (EC 2.3.1.191). Genes: lpxD (C8N28_1545, A0A4R1LUC5)
  a UDP-3-O-[(3R)-3-hydroxyacyl]-alpha-D-glucosamine + a (3R)-hydroxyacyl-[ACP] = a UDP-2-N,3-O-bis[(3R)-3-hydroxyacyl]-alpha-D-glucosamine + holo-[ACP] + H(+) [RHEA:53836]
